Pentose phosphate pathway in Vidua chalybeata

Class: Carbohydrate degradation. Proteins placed by automatic annotation (unreviewed entries).

Sub-pathway: D-glyceraldehyde 3-phosphate and beta-D-fructose 6-phosphate from D-ribose 5-phosphate and D-xylulose 5-phosphate (non-oxidative stage)
Step 2 of 3: transaldolase (EC 2.2.1.2). Genes: Taldo1 (VIDCHA_R13431, A0A851K7J3)
  D-sedoheptulose 7-phosphate + D-glyceraldehyde 3-phosphate = D-erythrose 4-phosphate + beta-D-fructose 6-phosphate [RHEA:17053]

Sub-pathway: D-ribulose 5-phosphate from D-glucose 6-phosphate (oxidative stage)
Step 3 of 3: phosphogluconate dehydrogenase (NADP(+)-dependent, decarboxylating) (EC 1.1.1.44). Genes: Pgd (VIDCHA_R00450, A0A851KHT2)
  6-phospho-D-gluconate + NADP(+) = D-ribulose 5-phosphate + CO2 + NADPH [RHEA:10116]

Not placed at a step:
Other members. Genes: H6pd (VIDCHA_R00445, A0A851KK68), Rpia (VIDCHA_R12263, A0A851KT68)
